MapMan bin: RNA biosynthesis > RNA polymerase II-dependent transcription > transcription co-activation > MEDIATOR complex > head module > component *(MED28)
Species: Solanum tuberosum
Database: MapMan bin assignment (Mercator4 v7, UniTato)
Identifier: 14.3.4.5.1.9
Parent bin: RNA biosynthesis > RNA polymerase II-dependent transcription > transcription co-activation > MEDIATOR complex > head module

Genes assigned to this bin (3):
- Soltu.DM.08G019290
- Sotub08g006810
- LOC102588900 (mediator of RNA polymerase II transcription subunit 28-like)
